stachyose degradation

Organism: Marchantia polymorpha
Source: MpolymorphaCyc enzyme list, placed on PMN pathways by enzyme name (computationally predicted pathway/genome database)

Identifier: PWY-6527
Pathway class: Sugar Degradation
Evidence in the reference record: computational

Summary (from the reference record of this pathway):
Translocation of raffinose and stachyose is pronounced in members of the Cucurbitaceae family. One of the photosynthetic products in Cucurbitaceae is translocated as raffinose and stachyose [PMID 12943544]. Galactose metabolism in fruits is poorly understood as compared to sucrose metabolism, Cucurbitaceae plants are excellent models to elucidate the various pathways of galactose metabolism, particularly those involved in fruit ripening [PMID 16829585]. This pathway describes the degradation of stachyose and raffinose and recruitment of α-D-galactose into the fruit sink where a series of enzymes phosphorylate them. Free galactose is not present in the sink tissues. The raffinose and stachyose oligosaccharides are first subjected to α-galactosidase activity, which release free galactose into the sink tissue. The pathway begins by the hydrolytic removal of α-D-galactose and is translocated into the fruit sink [PMID 16662141].

Reaction steps:
1. stachyose + H2O => raffinose + α-D-galactopyranose (EC 3.2.1.22; RXN-11501)
   no enzyme is linked to this step in the database
2. raffinose + H2O => α-D-galactopyranose + sucrose (EC 3.2.1; RXN-11502)
   no enzyme is linked to this step in the database
3. α-D-galactopyranose + ATP => H+ + α-D-galactose 1-phosphate + ADP (EC 2.7.1.6; GALACTOKIN-RXN)
   enzyme: galactokinase, encoded by Mapoly0046s0013, Mapoly0068s0036
   follows step 4
4. H+ + α-D-galactose 1-phosphate + UTP => UDP-α-D-galactose + diphosphate (EC 2.7.7.10, 2.7.7.64; UTPHEXPURIDYLYLTRANS-RXN)
   enzyme: UDP-galactose pyrophosphorylase, encoded by Mapoly0020s0171
   follows step 5
5. UDP-α-D-galactose <=> UDP-α-D-glucose (EC 5.1.3.2; UDPGLUCEPIM-RXN)
   enzyme: UDP-glucose 4-epimerase, encoded by Mapoly0065s0029, Mapoly0012s0160, Mapoly0068s0034
6. UDP-α-D-glucose + α-D-galactose 1-phosphate => UDP-α-D-galactose + α-D-glucopyranose 1-phosphate (EC 2.7.7.12; GALACTURIDYLYLTRANS-RXN)
   enzyme: UDP-glucose:alpha-D-galactose-1-phosphate uridylyltransferase, encoded by Mapoly0103s0062
   follows step 3
7. α-D-glucopyranose 1-phosphate + UTP + H+ <=> UDP-α-D-glucose + diphosphate (EC 2.7.7.64, 2.7.7.9; GLUC1PURIDYLTRANS-RXN)
   no enzyme is linked to this step in the database
   follows step 5, 3

Genes (7): Mapoly0046s0013, Mapoly0068s0036, Mapoly0020s0171, Mapoly0065s0029, Mapoly0012s0160, Mapoly0068s0034, Mapoly0103s0062
